Nonribosomal peptide structures - Halobacillus litoralis
KEGG pathway hli01054
Organism: Halobacillus litoralis (Prokaryotes > Bacteria > Bacilli > Halobacillus)
Derived from the reference map by orthology, which does not show that the pathway is active here.
Class: Metabolism > Metabolism of terpenoids and polyketides

Genes
* HLI_13130: aspartate racemase [K01779; EC 5.1.1.13]

Compounds on the reference map, across all species
L-Serine; Viomycin; Bleomycin B2; Microcystin LR; Gramicidin S; Pristinamycin IA; Mycosubtilin; Tyrocidine; Fengycin; Surfactin; Lichenysin D; Iturin A; Bacillomycin D; Syringomycin; Bacitracin A; Aminomalonyl-[acp]; Colibactin
